# Carbapenem biosynthesis - Pseudomonas aeruginosa SCV20265
KEGG pathway paes00332
Organism: Pseudomonas aeruginosa SCV20265 (Prokaryotes > Bacteria > other Gammaproteobacteria > Pseudomonas)
Genes are placed on KEGG's reference pathway by orthology. The organism may not use every step.
Class: Metabolism > Biosynthesis of other secondary metabolites

[Reactions]
L-Glutamate => L-Glutamyl 5-phosphate. ATP + L-Glutamate <=> ADP + L-Glutamyl 5-phosphate (R00239, EC 2.7.2.11). Catalysed by glutamate 5-kinase: SCV20265_5193.
L-Glutamyl 5-phosphate => L-Glutamate 5-semialdehyde. L-Glutamate 5-semialdehyde + Orthophosphate + NADP+ <=> L-Glutamyl 5-phosphate + NADPH + H+ (R03313, EC 1.2.1.41). Catalysed by glutamate-5-semialdehyde dehydrogenase: SCV20265_0969.
